L-histidine degradation into L-glutamate in Flavobacterium alvei

Class: Amino-acid degradation. Proteins placed by automatic annotation (unreviewed entries).

Sub-pathway: N-formimidoyl-L-glutamate from L-histidine
Step 1 of 3: histidine ammonia-lyase (EC 4.3.1.3). Genes: hutH (C3L50_16045, A0A2S4ZYU5)
  L-histidine = trans-urocanate + NH4(+) [RHEA:21232]
Step 2 of 3: urocanate hydratase (EC 4.2.1.49). Genes: C3L50_13220 (A0A2S5A7I0)
  4-imidazolone-5-propanoate = trans-urocanate + H2O [RHEA:13101]
Step 3 of 3: imidazolonepropionase (EC 3.5.2.7). Genes: hutI (C3L50_03495, A0A2S5ADF4)
  4-imidazolone-5-propanoate + H2O = N-formimidoyl-L-glutamate [RHEA:23660]
